RNA processing > organelle machinery > pre-mRNA splicing > mitochondrial RNA splicing > group-II intron splicing > splicing factor (mPTH)
Gossypium hirsutum, MapMan bin assignment (PLAZA 5.0)

Identifier: 16.11.4.2.1.9
Parent bin: RNA processing > organelle machinery > pre-mRNA splicing > mitochondrial RNA splicing > group-II intron splicing

Genes assigned to this bin (2):
- Gohir.A10G052700
- Gohir.D10G054500
